Tetrahydrofolylpolyglutamate biosynthesis in Trichoderma simmonsii

Class: Cofactor biosynthesis. Proteins placed by automatic annotation (unreviewed entries).

Member: tetrahydrofolate synthase (EC 6.3.2.17). Genes: H0G86_004299 (A0A8G0L9D5), H0G86_004298 (A0A8G0PF87)
  (6S)-5,6,7,8-tetrahydrofolyl-(gamma-L-Glu)(n) + L-glutamate + ATP = (6S)-5,6,7,8-tetrahydrofolyl-(gamma-L-Glu)(n+1) + ADP + phosphate + H(+) [RHEA:10580]
Other members. Genes: H0G86_004859 (A0A8G0PEJ6)
